Coenzyme metabolism > tetrapyrrol biosynthesis > heme biosynthesis and modification > phytochromobilin synthase
Carica papaya, MapMan bin assignment (PLAZA 5.0)

Identifier: 7.12.5.3
Parent bin: Coenzyme metabolism > tetrapyrrol biosynthesis > heme biosynthesis and modification

Genes assigned to this bin (1):
- Cpa.g.sc84.16
